AGORA2 Clostridium sulfidigenes 113A c1: Pentose and glucuronate interconversions
Organism: Clostridium sulfidigenes 113A c1
3 reactions and 3 genes.

- L-arabinitol + NADP+ <=> L-arabinose + H+ + NADPH in the cytosol. L-arabinitol:NADP oxidoreductase (EC 1.1.1.21), encoded by IO99_RS17470. MetaNetX MNXR757.
- H+ + (R)-lactaldehyde + NADPH <=> (R)-propane-1,2-diol + NADP+ in the cytosol. Lacaldehyde reductase (R-propane-1,2-diol forming), NADPH (EC 1.1.1.21), encoded by IO99_RS03875 or IO99_RS14970. MetaNetX MNXR15079.
- H2O + 2 NAD+ + UDPglucose <=> 3 H+ + 2 NADH + UDP-D-glucuronate in the cytosol. UDPglucoseNAD+ oxidoreductase (EC 1.1.1.22), no gene assigned. MetaNetX MNXR70030.

Genes: IO99_RS17470, IO99_RS03875, IO99_RS14970